Vitamin B12 metabolism in Aeromonas caviae FDAARGOS 75
Subsystem of AGORA2 Aeromonas caviae FDAARGOS 75, a genome-scale metabolic model of Aeromonas caviae FDAARGOS 75, version 2.01. It holds 12 reactions and 7 genes.

reaction | equation | compartment | EC | gene rule | PMID
ADCPS1: adenosylcobinamide-phosphate synthase | adenosyl-cobyric acid + 1-Aminopropan-2-ol + ATP → Adenosyl cobinamide + ADP + H+ + phosphate | cytosol | 6.3.1.10 | Aeromonas_caviae_FDAARGOS_75__.RAST.CDS.3483 | -
ADOCBIK: Adenosyl cobinamide kinase | Adenosyl cobinamide + ATP → Adenosyl cobinamide phosphate + ADP + H+ | cytosol | 2.7.1.156 | - | -
ACBIPGT: Adenosyl cobinamide phosphate guanyltransferase | Adenosyl cobinamide phosphate + GTP + H+ → Adenosine-GDP-cobinamide + Diphosphate | cytosol | 2.7.1.156 | - | -
ADOCBLS: Adenosylcobalamin 5-phosphate synthase | Adenosine-GDP-cobinamide + N1-(alpha-D-ribosyl)-5,6-dimethylbenzimidazole → Adenosylcobalamin + GMP + H+ | cytosol | 3.1.3.73 | - | -
CBIAT: Cobinamide adenyltransferase | ATP + Cobinamide + H+ ⇌ Adenosyl cobinamide + triphosphate(5-) | cytosol | 2.5.1.17 | - | -
ADCPS2: adenosylcobinamide-phosphate synthase | adenosyl-cobyric acid + D-1-Aminopropan-2-ol O-phosphate + ATP → Adenosyl cobinamide phosphate + ADP + H+ + phosphate | cytosol | 6.3.1.10 | Aeromonas_caviae_FDAARGOS_75__.RAST.CDS.3483 | -
CPPPGO2: Oxygen Independent coproporphyrinogen-III oxidase | 2 S-Adenosyl-L-methionine + Coproporphyrinogen III → 2 CO2 + 2 5-Deoxyadenosine + 2 L-methionine + Protoporphyrinogen IX | cytosol | 1.3.99.22 | Aeromonas_caviae_FDAARGOS_75__.RAST.CDS.592 | -
PPPGO3: protoporphyrinogen oxidase (anaerobic) | 3 Fumarate + Protoporphyrinogen IX → Protoporphyrin + 3 Succinate | cytosol | 1.3.3.4 | Aeromonas_caviae_FDAARGOS_75__.RAST.CDS.702 | -
RZ5PP: alpha-ribazole 5-phosphate phosphatase | N1-(5-Phospho-alpha-D-ribosyl)-5,6-dimethylbenzimidazole + H2O → phosphate + N1-(alpha-D-ribosyl)-5,6-dimethylbenzimidazole | cytosol | 3.1.3.- | - | -
SHCHF: sirohydrochlorin ferrochelatase | Fe2+ + sirohydrochlorin → 3 H+ + Siroheme | cytosol | 2.1.1.107, 1.3.1.76, 4.99.1.4 | Aeromonas_caviae_FDAARGOS_75__.RAST.CDS.87 or Aeromonas_caviae_FDAARGOS_75__.RAST.CDS.962 | -
UPP3MT3: S adenosyl L methionine uroporphyrinogen III C methyltransferase | S-Adenosyl-L-methionine + Uroporphyrinogen III ⇌ S-Adenosyl-L-homocysteine + H+ + Precorrin 1 | cytosol | - | Aeromonas_caviae_FDAARGOS_75__.RAST.CDS.962 or Aeromonas_caviae_FDAARGOS_75__.RAST.CDS.87 or Aeromonas_caviae_FDAARGOS_75__.RAST.CDS.4088 or Aeromonas_caviae_FDAARGOS_75__.RAST.CDS.2165 | -
P1CM: S adenosyl L methionine precorrin 1 C methyltransferase | S-Adenosyl-L-methionine + Precorrin 1 ⇌ S-Adenosyl-L-homocysteine + dihydrosirohydrochlorin | cytosol | - | Aeromonas_caviae_FDAARGOS_75__.RAST.CDS.962 or Aeromonas_caviae_FDAARGOS_75__.RAST.CDS.2165 or Aeromonas_caviae_FDAARGOS_75__.RAST.CDS.87 or Aeromonas_caviae_FDAARGOS_75__.RAST.CDS.4088 | -

Genes: Aeromonas_caviae_FDAARGOS_75__.RAST.CDS.3483, Aeromonas_caviae_FDAARGOS_75__.RAST.CDS.592, Aeromonas_caviae_FDAARGOS_75__.RAST.CDS.962, Aeromonas_caviae_FDAARGOS_75__.RAST.CDS.2165, Aeromonas_caviae_FDAARGOS_75__.RAST.CDS.87, Aeromonas_caviae_FDAARGOS_75__.RAST.CDS.4088, Aeromonas_caviae_FDAARGOS_75__.RAST.CDS.702